Organism: Fervidicoccus fontis Kam940, genome GCF_000258425.1 (Crenarchaeota); 1 of 8 orthologous groups of one pathway present.

- PdxB, 4-phosphoerythronate dehydrogenase (COG1052; EC 1.1.1.290): FFONT_RS04215 (WP_014557989.1, 337 aa), FFONT_RS06215 (WP_014558385.1, 324 aa)
  4-phospho-D-erythronate + NAD(+) = (R)-3-hydroxy-2-oxo-4-phosphooxybutanoate + NADH + H(+)
Not found in this genome: dxs (COG1154), pdxA (COG1995), pdxJ (COG0854), pdxK (COG2240), pdxH (COG0259), SNZ1 (COG0214), SNZ2 (COG0311)

Pathway or system: Pyridoxal phosphate biosynthesis.
